DNA replication - Ferrimonas lipolytica
KEGG pathway fes03030
Organism: Ferrimonas lipolytica (Prokaryotes > Bacteria > other Gammaproteobacteria > Ferrimonas)
Derived from the reference map by orthology, which does not show that the pathway is active here.
Class: Genetic Information Processing > Replication and repair

Genes:
dnaQ (HER31_08050): DNA polymerase III subunit epsilon [K02342; EC 2.7.7.7]
HER31_08225: 3'-5' exonuclease [K02342; EC 2.7.7.7]
HER31_09830: 3'-5' exonuclease [K02342; EC 2.7.7.7]
HER31_14660: 3'-5' exonuclease [K02342; EC 2.7.7.7]
dnaE (HER31_11110): DNA polymerase III subunit alpha [K02337; EC 2.7.7.7]
dnaX (HER31_02745): DNA polymerase III subunit gamma/tau [K02343; EC 2.7.7.7]
holB (HER31_06520): DNA polymerase III subunit delta' [K02341; EC 2.7.7.7]
holA (HER31_12180): DNA polymerase III subunit delta [K02340; EC 2.7.7.7]
HER31_12245: hypothetical protein [K02344; EC 2.7.7.7]
HER31_18435: DNA polymerase III subunit chi [K02339; EC 2.7.7.7]
dnaN (HER31_15710): DNA polymerase III subunit beta [K02338; EC 2.7.7.7]
dnaB (HER31_13335): replicative DNA helicase [K02314; EC 5.6.2.3]
HER31_13145: DNA primase [K02316; EC 2.7.7.101]
ssb (HER31_14185): single-stranded DNA-binding protein [K03111]
HER31_07345: ribonuclease HI [K03469; EC 3.1.26.4]
rnhA (HER31_08055): ribonuclease HI [K03469; EC 3.1.26.4]
rnhB (HER31_11115): ribonuclease HII [K03470; EC 3.1.26.4]
polA (HER31_16095): DNA polymerase I [K02335; EC 2.7.7.7]
ligA (HER31_08275): NAD-dependent DNA ligase LigA [K01972; EC 6.5.1.2]
